Organism: Aliiroseovarius pelagivivens. Proteins placed by automatic annotation (unreviewed entries).

Sub-pathway: 7,8-dihydroneopterin triphosphate from GTP
Step 1 of 1: GTP cyclohydrolase I (EC 3.5.4.16). Genes: folE2 (ALP8811_00432, A0A2R8AHW0)
  GTP + H2O = 7,8-dihydroneopterin 3'-triphosphate + formate + H(+) [RHEA:17473]

Pathway: 7,8-dihydroneopterin triphosphate biosynthesis (cofactor biosynthesis) in Aliiroseovarius pelagivivens.
